Organism: Anaplasma centrale str. Israel. Proteins placed by automatic annotation (unreviewed entries).

Sub-pathway: 7,8-dihydroneopterin triphosphate from GTP
Step 1 of 1: GTP cyclohydrolase I (EC 3.5.4.16). Genes: folE (ACIS_00695, D1AUN8)
  GTP + H2O = 7,8-dihydroneopterin 3'-triphosphate + formate + H(+) [RHEA:17473]

Pathway: 7,8-dihydroneopterin triphosphate biosynthesis (cofactor biosynthesis) in Anaplasma centrale str. Israel.
